Pathway: Arginine and proline metabolism - Ixodes scapularis (black-legged tick)
KEGG pathway isc00330
Organism: Ixodes scapularis (black-legged tick) (Eukaryotes > Animals > other Arthropods > Chelicerates)
Derived from the reference map by orthology, which does not show that the pathway is active here.
Class: Metabolism > Amino acid metabolism

Polyamine biosynthesis, arginine => agmatine => putrescine => spermidine (module M00133, partly present)
(1) L-Arginine => Agmatine. Reaction R00566. No gene is listed for this step.
(2) Agmatine => Putrescine. Reaction R01157. No gene is listed for this step.
(3) New starting compound: S-Adenosyl-L-methionine => S-Adenosylmethioninamine. S-Adenosyl-L-methionine + H+ <=> S-Adenosylmethioninamine + CO2 (R00178, EC 4.1.1.50). Catalysed by S-adenosylmethionine decarboxylase: SamDC (8051193).
(4) S-Adenosylmethioninamine + Putrescine => Spermidine. S-Adenosylmethioninamine + Putrescine <=> 5'-Methylthioadenosine + Spermidine (R01920, EC 2.5.1.16). Catalysed by spermidine synthase: SpdS (8053011).

Further reactions
  N4-Acetylaminobutanal => 4-Acetamidobutanoate. N4-Acetylaminobutanal + NAD+ + H2O <=> 4-Acetamidobutanoate + NADH + H+ (R05050, EC 1.2.1.3). Catalysed by aldehyde dehydrogenase (NAD+): Aldh (120847836).
  L-Glutamate 5-semialdehyde => L-Glutamate. L-Glutamate 5-semialdehyde + NADP+ + H2O <=> L-Glutamate + NADPH + H+ (R13148, EC 1.2.1.88). Catalysed by 1-pyrroline-5-carboxylate dehydrogenase: P5CDh1 (8023108).
  L-Arginine => L-Arginine phosphate. ATP + L-Arginine <=> ADP + L-Arginine phosphate (R00554, EC 2.7.3.3). Catalysed by arginine kinase: Argk1 (8043600).
  L-Arginine => N(omega)-Hydroxyarginine. L-Arginine + Oxygen + NADPH + H+ <=> N(omega)-Hydroxyarginine + NADP+ + H2O (R00558, EC 1.14.13.39). Catalysed by nitric-oxide synthase, brain: Nos (8028726).
  N(omega)-Hydroxyarginine => Nitric oxide. NADPH + 2 N(omega)-Hydroxyarginine + 2 Oxygen + H+ <=> NADP+ + 2 Nitric oxide + 2 L-Citrulline + 2 H2O (R00111, EC 1.14.13.39). Catalysed by nitric-oxide synthase, brain: Nos.
  4-Aminobutyraldehyde => 4-Aminobutanoate. 4-Aminobutyraldehyde + NADP+ + H2O <=> 4-Aminobutanoate + NADPH + H+ (R01986, EC 1.2.1.3). Catalysed by aldehyde dehydrogenase (NAD+): Aldh.
  4-Aminobutyraldehyde => 4-Aminobutanoate. 4-Aminobutyraldehyde + NAD+ + H2O <=> 4-Aminobutanoate + NADH + H+ (R02549, EC 1.2.1.3). Catalysed by aldehyde dehydrogenase (NAD+): Aldh.
  S-Adenosylmethioninamine + Spermidine => Spermine. S-Adenosylmethioninamine + Spermidine <=> 5'-Methylthioadenosine + Spermine (R02869, EC 2.5.1.22). Catalysed by spermine synthase: Sms (8030447).
  L-Glutamate 5-semialdehyde => L-Glutamate. L-Glutamate 5-semialdehyde + NAD+ + H2O <=> L-Glutamate + NADH + H+ (R00245, EC 1.2.1.88). Catalysed by 1-pyrroline-5-carboxylate dehydrogenase: P5CDh1.
  (S)-1-Pyrroline-5-carboxylate => L-Glutamate. (S)-1-Pyrroline-5-carboxylate + NAD+ + 2 H2O <=> L-Glutamate + NADH + H+ (R00707, EC 1.2.1.88). Catalysed by 1-pyrroline-5-carboxylate dehydrogenase: P5CDh1.
  L-4-Hydroxyglutamate semialdehyde => L-erythro-4-Hydroxyglutamate. L-erythro-4-Hydroxyglutamate + NADH + H+ <=> L-4-Hydroxyglutamate semialdehyde + NAD+ + H2O (R05051, EC 1.2.1.88). Catalysed by 1-pyrroline-5-carboxylate dehydrogenase: P5CDh1.
  L-erythro-4-Hydroxyglutamate => (4R)-4-Hydroxy-2-oxoglutarate. L-erythro-4-Hydroxyglutamate + 2-Oxoglutarate <=> (4R)-4-Hydroxy-2-oxoglutarate + L-Glutamate (R05052, EC 2.6.1.1). Catalysed by aspartate aminotransferase, cytoplasmic: Got1 (8042981); aspartate aminotransferase, mitochondrial: Got2 (115312880).
  L-1-Pyrroline-3-hydroxy-5-carboxylate => L-erythro-4-Hydroxyglutamate. L-1-Pyrroline-3-hydroxy-5-carboxylate + NAD+ + 2 H2O <=> L-erythro-4-Hydroxyglutamate + NADH + H+ (R04444, EC 1.2.1.88). Catalysed by 1-pyrroline-5-carboxylate dehydrogenase: P5CDh1.
  L-1-Pyrroline-3-hydroxy-5-carboxylate => L-erythro-4-Hydroxyglutamate. L-1-Pyrroline-3-hydroxy-5-carboxylate + NADP+ + 2 H2O <=> L-erythro-4-Hydroxyglutamate + NADPH + H+ (R04445, EC 1.2.1.88). Catalysed by 1-pyrroline-5-carboxylate dehydrogenase: P5CDh1.
